Organism: Morus notabilis
Source: PlantRegMap
Method: promoter motif matches that lie in conserved elements or pass the FunTFBS conservation filter

Targets with a functional binding site (FunTFBS) (11):
hypothetical, L484_000768, L484_000892, L484_006790, L484_012917, L484_016121, L484_016656, L484_017190, L484_017979, L484_026176, L484_027850

Targets with a motif in a conserved element (80):
Hexaprenyldihydroxybenzoate, L484_000775, L484_000799, L484_001337, L484_001569, L484_001655, L484_001693, L484_001983, L484_002317, L484_002379, L484_002654, L484_003693, L484_004224, L484_004927, L484_006501, L484_006530, L484_006537, L484_006688, L484_008304, L484_008352, L484_009056, L484_009375, L484_009763, L484_009879, L484_009916,
L484_010675, L484_010903, L484_011037, L484_011741, L484_012010, L484_012364, L484_012454, L484_012589, L484_014256, L484_015854, L484_015961, L484_016332, L484_016459, L484_016505, L484_016511, L484_017547, L484_017548, L484_017725, L484_018335, L484_018619, L484_019089, L484_019114, L484_019161, L484_019321, L484_019712,
L484_019822, L484_019834, L484_020098, L484_020434, L484_021017, L484_021545, L484_021563, L484_021693, L484_022162, L484_022226, L484_022323, L484_022442, L484_022578, L484_022580, L484_023105, L484_023118, L484_023289, L484_023454, L484_023517, L484_023958, L484_024407, L484_024457, L484_024885, L484_024889, L484_025321,
L484_025333, L484_025466, L484_026249, L484_026947, L484_027712

Regulon: L484_011238 targets
